Organism: Micromonas commoda
Source: MapMan bin assignment (PLAZA 5.0)

Genes assigned to this bin (1):
- MCO07G432

MapMan bin: RNA processing > mRNA silencing > miRNA pathway > miRNA nuclease (SDN1)
Identifier: 16.9.2.6
Parent bin: RNA processing > mRNA silencing > miRNA pathway
